Bacterial secretion system - Ponticoccus alexandrii
KEGG pathway palx03070
Organism: Ponticoccus alexandrii (Prokaryotes > Bacteria > Alphaproteobacteria > Ponticoccus)
Derived from the reference map by orthology, which does not show that the pathway is active here.
Class: Environmental Information Processing > Membrane transport

Gram-negative bacteria secrete a wide range of proteins whose functions include biogenesis of organelles, such as pilli and flagella, nutrient acquisition, virulence, and efflux of drugs and other toxins. Six distinct secretion systems have been shown to mediate protein export through the inner and outer membranes of Gram-negative bacteria. These pathways are highly conserved throughout the Gram-negative bacterial species. In Gram-positive bacteria, secreted proteins are commonly translocated across the single membrane by the Sec pathway or the two-arginine (Tat) pathway.

## Genes
  GQA70_13550: TolC family outer membrane protein [K12340]
  secD (GQA70_12610): protein translocase subunit SecD [K03072]
  secF (GQA70_12605): protein translocase subunit SecF [K03074]
  secE (GQA70_05645): preprotein translocase subunit SecE [K03073]
  secG (GQA70_12890): preprotein translocase subunit SecG [K03075]
  secY (GQA70_16890): preprotein translocase subunit SecY [K03076]
  yajC (GQA70_12615): preprotein translocase subunit YajC [K03210]
  yidC (GQA70_16785): membrane protein insertase YidC [K03217]
  secA (GQA70_00905): preprotein translocase subunit SecA [K03070; EC 7.4.2.8]
  ftsY (GQA70_13330): signal recognition particle-docking protein FtsY [K03110]
  secB (GQA70_19400): protein-export chaperone SecB [K03071]
  GQA70_17400: signal recognition particle protein [K03106; EC 3.6.5.4]
  GQA70_10650: Sec-independent protein translocase TatA [K03116]
  tatB (GQA70_10645): twin-arginine translocase subunit TatB [K03117]
  GQA70_10640: twin-arginine translocase subunit TatC [K03118]
  GQA70_20715: VIRB2 type IV secretion [K03197]
  GQA70_20740: conjugal transfer protein TraF [K03200]
  GQA70_20750: TrbG/VirB9 family P-type conjugative transfer protein [K03204]
  GQA70_20770: hypothetical protein [K03201]
  GQA70_20745: type IV secretion system protein [K03203]
  GQA70_20755: conjugal transfer protein [K03195]
  GQA70_20725: type IV secretion system protein B4 [K03199; EC 7.4.2.8]
  GQA70_20760: type II secretion system protein E [K03196; EC 7.4.2.8]
  GQA70_20220: type IV secretory system conjugative DNA transfer family protein [K03205; EC 7.4.2.8]
